Organism: Chenopodium quinoa
Source: MapMan bin assignment (PLAZA 5.0)

Genes assigned to this bin (23):
LOC110682128, LOC110711105, AUR62022314, LOC110690753, AUR62014134, LOC110694754, LOC110694752, LOC110694748, AUR62003330, AUR62023209, AUR62014168, LOC110694042, LOC110694750, AUR62035140, AUR62016561, LOC110731938, AUR62003331, LOC110699958, AUR62023255, LOC110682148, AUR62029516, LOC110694751, AUR62018022

MapMan bin: Solute transport > carrier-mediated transport > BART superfamily > AEC family > auxin transporter (PILS)
Identifier: 24.2.5.2.2
Parent bin: Solute transport > carrier-mediated transport > BART superfamily > AEC family
